One subsystem of AGORA2 Brevibacterium linens BL2, a genome-scale metabolic model of Brevibacterium linens BL2, version 2.01: 4 reactions and 5 genes.

1. Adenine Phosphoribosyltransferase, EC 2.4.2.7, 2.4.2.8
   Adenine + 5-Phospho-alpha-D-ribose 1-diphosphate => AMP + Diphosphate  (cytosol)
   Genes: g.878.peg.201
   Rhea 16612; KEGG R00190; MetaNetX MNXR95482

2. Guanine Phosphoribosyltransferase, EC 2.4.2.22, 2.4.2.7, 2.4.2.8
   Guanine + 5-Phospho-alpha-D-ribose 1-diphosphate => GMP + Diphosphate  (cytosol)
   Genes: g.878.peg.196 or g.878.peg.2713
   Rhea 25427; KEGG R01229; MetaNetX MNXR100409

3. Hypoxanthine Phosphoribosyltransferase (Hypoxanthine), EC 2.4.2.8
   Hypoxanthine + 5-Phospho-alpha-D-ribose 1-diphosphate => IMP + Diphosphate  (cytosol)
   Genes: g.878.peg.196
   Rhea 17976; KEGG R01132; MetaNetX MNXR100752

4. uracil phosphoribosyltransferase, EC 2.4.2.9
   5-Phospho-alpha-D-ribose 1-diphosphate + uracil => Diphosphate + UMP  (cytosol)
   Genes: (g.878.peg.5 or g.878.peg.1080) and g.878.peg.5
   KEGG R00966; MetaNetX MNXR105142

Subsystem: Nucleotide salvage pathway